Pathway: Ribosome - Paenibacillus yonginensis
KEGG pathway pyg03010
Organism: Paenibacillus yonginensis (Prokaryotes > Bacteria > Bacilli > Paenibacillus)
The steps and any description are KEGG's general ones. This genome's genes are matched to them by orthology.
Class: Genetic Information Processing > Translation

Genes
* AWM70_03045: 16S ribosomal RNA [K01977]
* AWM70_04410: 16S ribosomal RNA [K01977]
* AWM70_13500: 16S ribosomal RNA [K01977]
* AWM70_15390: 16S ribosomal RNA [K01977]
* AWM70_16395: 16S ribosomal RNA [K01977]
* AWM70_16800: 16S ribosomal RNA [K01977]
* AWM70_18400: 16S ribosomal RNA [K01977]
* AWM70_18695: 16S ribosomal RNA [K01977]
* AWM70_19030: 16S ribosomal RNA [K01977]
* AWM70_22390: 16S ribosomal RNA [K01977]
* AWM70_03050: 23S ribosomal RNA [K01980]
* AWM70_04415: 23S ribosomal RNA [K01980]
* AWM70_13495: 23S ribosomal RNA [K01980]
* AWM70_15370: 23S ribosomal RNA [K01980]
* AWM70_16390: 23S ribosomal RNA [K01980]
* AWM70_16790: 23S ribosomal RNA [K01980]
* AWM70_18380: 23S ribosomal RNA [K01980]
* AWM70_18690: 23S ribosomal RNA [K01980]
* AWM70_19025: 23S ribosomal RNA [K01980]
* AWM70_22395: 23S ribosomal RNA [K01980]
* rrf (AWM70_03055): 5S ribosomal RNA [K01985]
* rrf (AWM70_04420): 5S ribosomal RNA [K01985]
* rrf (AWM70_13490): 5S ribosomal RNA [K01985]
* rrf (AWM70_15385): 5S ribosomal RNA [K01985]
* rrf (AWM70_16385): 5S ribosomal RNA [K01985]
* rrf (AWM70_16785): 5S ribosomal RNA [K01985]
* rrf (AWM70_18395): 5S ribosomal RNA [K01985]
* rrf (AWM70_18685): 5S ribosomal RNA [K01985]
* rrf (AWM70_19020): 5S ribosomal RNA [K01985]
* rrf (AWM70_22400): 5S ribosomal RNA [K01985]
* AWM70_09925: 30S ribosomal protein S1 [K02945]
* AWM70_05120: 30S ribosomal protein S2 [K02967]
* AWM70_16575: 30S ribosomal protein S3 [K02982]
* AWM70_10745: 30S ribosomal protein S4 [K02986]
* AWM70_16525: 30S ribosomal protein S5 [K02988]
* AWM70_19235: 30S ribosomal protein S6 [K02990]
* AWM70_16630: 30S ribosomal protein S7 [K02992]
* AWM70_16540: 30S ribosomal protein S8 [K02994]
* AWM70_16445: 30S ribosomal protein S9 [K02996]
* AWM70_16610: 30S ribosomal protein S10 [K02946]
* AWM70_16475: 30S ribosomal protein S11 [K02948]
* AWM70_16635: 30S ribosomal protein S12 [K02950]
* AWM70_16480: 30S ribosomal protein S13 [K02952]
* AWM70_07440: 30S ribosomal protein S14 [K02954]
* AWM70_05210: 30S ribosomal protein S15 [K02956]
* rpsP (AWM70_04725): 30S ribosomal protein S16 [K02959]
* AWM70_16560: 30S ribosomal protein S17 [K02961]
* AWM70_19245: 30S ribosomal protein S18 [K02963]
* AWM70_16585: 30S ribosomal protein S19 [K02965]
* AWM70_11725: 30S ribosomal protein S20 [K02968]
* AWM70_11575: 30S ribosomal protein S21 [K02970]
* AWM70_16670: 50S ribosomal protein L1 [K02863]
* rplB (AWM70_16590): 50S ribosomal protein L2 [K02886]
* AWM70_16605: 50S ribosomal protein L3 [K02906]
* AWM70_16600: 50S ribosomal protein L4 [K02926]
* AWM70_16545: 50S ribosomal protein L5 [K02931]
* AWM70_16535: 50S ribosomal protein L6 [K02933]
* AWM70_16640: ribosomal protein L7Ae-like protein [K07590]
* AWM70_19300: 50S ribosomal protein L9 [K02939]
* AWM70_16665: 50S ribosomal protein L10 [K02864]
* AWM70_16675: 50S ribosomal protein L11 [K02867]
* rplL (AWM70_16660): 50S ribosomal protein L7/L12 [K02935]
* AWM70_16450: 50S ribosomal protein L13 [K02871]
* AWM70_16555: 50S ribosomal protein L14 [K02874]
* AWM70_16515: 50S ribosomal protein L15 [K02876]
* AWM70_16570: 50S ribosomal protein L16 [K02878]
* AWM70_16465: 50S ribosomal protein L17 [K02879]
* AWM70_16530: 50S ribosomal protein L18 [K02881]
* AWM70_04855: 50S ribosomal protein L19 [K02884]
* AWM70_02655: 50S ribosomal protein L20 [K02887]
* AWM70_13560: 50S ribosomal protein L21 [K02888]
* AWM70_16580: 50S ribosomal protein L22 [K02890]
* AWM70_16595: 50S ribosomal protein L23 [K02892]
* AWM70_16550: 50S ribosomal protein L24 [K02895]
* AWM70_12970: 50S ribosomal protein L25 [K02897]
* AWM70_13550: 50S ribosomal protein L27 [K02899]
* AWM70_10560: 50S ribosomal protein L28 [K02902]
* AWM70_16565: 50S ribosomal protein L29 [K02904]
* AWM70_16520: 50S ribosomal protein L30 [K02907]
* rpmE2 (AWM70_03825): 50S ribosomal protein L31 [K02909]
* AWM70_18445: 50S ribosomal protein L31 [K02909]
* AWM70_19095: 50S ribosomal protein L34 [K02914]
* AWM70_02650: 50S ribosomal protein L35 [K02916]
* rpmJ (AWM70_16485): 50S ribosomal protein L36 [K02919]
